Organism: Terasakiella magnetica. Proteins placed by automatic annotation (unreviewed entries).

Sub-pathway: heme O from protoheme
Step 1 of 1: heme o synthase (EC 2.5.1.141). Genes: ctaB (MTBPR1_10117, A0A1C3RC71)
  heme b + (2E,6E)-farnesyl diphosphate + H2O = Fe(II)-heme o + diphosphate [RHEA:28070]

Pathway: heme O biosynthesis (porphyrin-containing compound metabolism) in Terasakiella magnetica.
